Phosphatidylglycerol biosynthesis in Halovulum marinum

Class: Phospholipid metabolism. Proteins placed by automatic annotation (unreviewed entries).

Sub-pathway: phosphatidylglycerol from CDP-diacylglycerol
Step 2 of 2: phosphatidylglycerophosphatase (EC 3.1.3.27). Genes: GE300_17720 (A0A6L5Z604)
  a 1,2-diacyl-sn-glycero-3-phospho-(1'-sn-glycero-3'-phosphate) + H2O = a 1,2-diacyl-sn-glycero-3-phospho-(1'-sn-glycerol) + phosphate [RHEA:33751]
